Organism: Bifidobacterium ramosum. Proteins placed by automatic annotation (unreviewed entries).

Sub-pathway: IMP from hypoxanthine
Step 1 of 1: hypoxanthine phosphoribosyltransferase (EC 2.4.2.8). Genes: DSM100688_0782 (A0A6L4X2G9)
  IMP + diphosphate = hypoxanthine + 5-phospho-alpha-D-ribose 1-diphosphate [RHEA:17973]
  GMP + diphosphate = guanine + 5-phospho-alpha-D-ribose 1-diphosphate [RHEA:25424]

Pathway: IMP biosynthesis via salvage pathway (purine metabolism) in Bifidobacterium ramosum.
